# Cell wall organisation > cutin and suberin > cuticular lipid formation > epoxidation > epoxide hydrolase (EH)

Organism: Physcomitrium patens
Source: MapMan bin assignment (MapMan store resource 542)

Genes assigned to this bin (1):
- pp3c23_10310v3.1

Identifier: 21.9.1.8.2
Parent bin: Cell wall organisation > cutin and suberin > cuticular lipid formation > epoxidation
